A KEGG organism pathway
Organism: Halobacterium noricense (Prokaryotes > Archaea > Methanobacteriota > Halobacterium)
The steps and any description are KEGG's general ones. This genome's genes are matched to them by orthology.

## Interactions and regulation (reference wiring, genes placed by orthology)
- LT974_05620 [cheA] activates cheY and LT974_05625 [cheB] by phosphorylation.
- LT974_05625 [cheB] activates and inhibits LT974_05550 [mcp] by demethylation.
- LT974_05550 [mcp] activates the complex of LT974_05495 [cheW]/LT974_05645 [cheW] + LT974_05620 [cheA].
- cheY dissociates from LT974_05610 [cheC]/LT974_05615 [cheC].
- LT974_05610 [cheC]/LT974_05615 [cheC] binds LT974_05605 [cheD].
- LT974_05605 [cheD] activates LT974_05550 [mcp].
- LT974_05600 [cheR] activates and inhibits LT974_05550 [mcp] by methylation.

## Genes
- LT974_05550: methyl-accepting chemotaxis protein [K03406]
- LT974_05620: chemotaxis protein CheA [K03407; EC 2.7.13.3]
- LT974_05495: chemotaxis protein CheW [K03408]
- LT974_05645: chemotaxis protein CheW [K03408]
- cheY (LT974_05630): chemotaxis protein CheY [K03413]
- LT974_05610: chemotaxis protein CheC [K03410]
- LT974_05615: chemotaxis protein CheC [K03410]
- LT974_05625: chemotaxis protein CheB [K03412; EC 3.1.1.61, 3.5.1.44]
- LT974_05605: chemotaxis protein CheD [K03411; EC 3.5.1.44]
- LT974_05600: protein-glutamate O-methyltransferase CheR [K00575; EC 2.1.1.80]

The pathway described above: Bacterial chemotaxis - Halobacterium noricense
KEGG pathway hno02030
Class: Cellular Processes > Cell motility
